EMBL GEMs Cohnella kolymensis VKM B 2846: PHAs Metabolism
Organism: Cohnella kolymensis VKM B 2846
8 reactions and 1 gene.
The model file names no subsystems; reactions are grouped by the subsystem or pathway that their identifiers have in BiGG, VMH, KEGG or MetaCyc, so a group may be only a fragment of its pathway.

- (R)-3-Hydroxydecanoyl-[acyl-carrier protein] + Coenzyme A <=> Acyl carrier protein + (R)-Hydroxydecanoyl-CoA in the cytosol. 3 Hydroxyacyl ACPCoA Transacylase, no gene assigned.
- (R)-3-Hydroxydodecanoyl-[acyl-carrier protein] + Coenzyme A <=> Acyl carrier protein + (R)-3-Hydroxydodecanoyl-CoA in the cytosol. 3 Hydroxyacyl ACPCoA Transacylase, no gene assigned.
- (R)-3-Hydroxytetradecanoyl-[acyl-carrier protein] + Coenzyme A <=> Acyl carrier protein + (R)-3-hydroxytetradecanoyl-coa in the cytosol. 3 Hydroxyacyl ACPCoA Transacylase, no gene assigned.
- (R)-3-Hydroxyoctanoyl-[acyl-carrier protein] + Coenzyme A <=> Acyl carrier protein + (R)-Hydroxyoctanoyl-CoA in the cytosol. 3 Hydroxyacyl ACPCoA Transacylase, no gene assigned.
- 3-Oxooctanoyl-CoA + H+ + Nicotinamide adenine dinucleotide phosphate - reduced <=> Nicotinamide adenine dinucleotide phosphate + (R)-Hydroxyoctanoyl-CoA in the cytosol. 3R  3 Hydroxyacyl CoANADP oxidoreductase (EC 1.1.1.36), encoded by WP_041059899.1.
- 3-Oxotetradecanoyl-CoA + H+ + Nicotinamide adenine dinucleotide phosphate - reduced <=> Nicotinamide adenine dinucleotide phosphate + (R)-3-hydroxytetradecanoyl-coa in the cytosol. 3R  3 Hydroxyacyl CoANADP oxidoreductase (EC 1.1.1.36), encoded by WP_041059899.1.
- 3-Oxododecanoyl-CoA + H+ + Nicotinamide adenine dinucleotide phosphate - reduced <=> Nicotinamide adenine dinucleotide phosphate + (R)-3-Hydroxydodecanoyl-CoA in the cytosol. R  Hydroxyacyl CoANADP oxidoreductase, encoded by WP_041059899.1.
- 3-Oxodecanoyl-CoA + H+ + Nicotinamide adenine dinucleotide phosphate - reduced <=> Nicotinamide adenine dinucleotide phosphate + (R)-Hydroxydecanoyl-CoA in the cytosol. 3R  3 Hydroxyacyl CoANADP oxidoreductase (EC 1.1.1.36), encoded by WP_041059899.1.